Organism: Tropicimonas isoalkanivorans. Proteins placed by automatic annotation (unreviewed entries).

Member: apolipoprotein N-acyltransferase (EC 2.3.1.269). Genes: lnt (SAMN04488094_104108, A0A1I1IPB1), lnt (SAMN04488094_12149, A0A1I1QKJ5)
  N-terminal S-1,2-diacyl-sn-glyceryl-L-cysteinyl-[lipoprotein] + a glycerophospholipid = N-acyl-S-1,2-diacyl-sn-glyceryl-L-cysteinyl-[lipoprotein] + a 2-acyl-sn-glycero-3-phospholipid + H(+) [RHEA:48228]

Pathway: lipoprotein biosynthesis (N-acyl transfer) (protein modification) in Tropicimonas isoalkanivorans.
